AGORA2 Coprococcus comes ERR1022382: Glycine, serine, alanine, and threonine metabolism
Organism: Coprococcus comes ERR1022382
18 reactions and 21 genes.

reaction | equation | compartment | EC | gene rule | PMID
ASPKi: aspartate kinase, irreversible | L-aspartate + ATP => 4-Phospho-L-aspartate + ADP | cytosol | - | ERR1022382.contigs.RAST.CDS.1934 or ERR1022382.contigs.RAST.CDS.2931 | -
ASAD: aspartate-semialdehyde dehydrogenase | L-Aspartate 4-semialdehyde + Nicotinamide adenine dinucleotide phosphate + hydrogenphosphate <=> 4-Phospho-L-aspartate + proton + Nicotinamide adenine dinucleotide phosphate - reduced | cytosol | 1.2.1.11 | ERR1022382.contigs.RAST.CDS.1685 | -
HSDx: homoserine dehydrogenase (NADH) | L-homoserine + Nicotinamide adenine dinucleotide <=> L-Aspartate 4-semialdehyde + proton + Nicotinamide adenine dinucleotide - reduced | cytosol | 1.1.1.3 | ERR1022382.contigs.RAST.CDS.2124 or ERR1022382.contigs.RAST.CDS.1933 | -
HSDy: homoserine dehydrogenase (NADPH) | L-homoserine + Nicotinamide adenine dinucleotide phosphate <=> L-Aspartate 4-semialdehyde + proton + Nicotinamide adenine dinucleotide phosphate - reduced | cytosol | 1.1.1.3 | ERR1022382.contigs.RAST.CDS.1933 or ERR1022382.contigs.RAST.CDS.2124 | -
HSK: homoserine kinase | ATP + L-homoserine => ADP + proton + O-phosphonato-L-homoserine(2-) | cytosol | 2.7.1.39 | ERR1022382.contigs.RAST.CDS.2473 | -
THRS: Threonine Synthase | Water + O-phosphonato-L-homoserine(2-) => hydrogenphosphate + L-threonine | cytosol | 4.2.3.1 | ERR1022382.contigs.RAST.CDS.1882 | -
THRAi: Threonine aldolase | L-threonine => Acetaldehyde + Glycine | cytosol | - | ERR1022382.contigs.RAST.CDS.735 | -
GCCa: glycine-cleavage complex | Glycine + proton + Lipoylprotein => S-Aminomethyldihydrolipoylprotein + Carbon dioxide | cytosol | 1.4.4.2 | ERR1022382.contigs.RAST.CDS.2211 or ERR1022382.contigs.RAST.CDS.2210 | -
GCCb: glycine cleavage complex | S-Aminomethyldihydrolipoylprotein + 5,6,7,8-Tetrahydrofolate => Dihydrolipolprotein + 5,10-Methylenetetrahydrofolate + Ammonium | cytosol | 2.1.2.10 | ERR1022382.contigs.RAST.CDS.2209 and ERR1022382.contigs.RAST.CDS.2208 | -
GCCc: glycine-cleavage complex | Dihydrolipolprotein + Nicotinamide adenine dinucleotide => proton + Lipoylprotein + Nicotinamide adenine dinucleotide - reduced | cytosol | 1.8.1.4 | ERR1022382.contigs.RAST.CDS.2213 or (ERR1022382.contigs.RAST.CDS.2209 and unknown gene) or (ERR1022382.contigs.RAST.CDS.2209 and ERR1022382.contigs.RAST.CDS.2211 and ERR1022382.contigs.RAST.CDS.2210) | -
GHMT2r: Glycine Hydroxymethyltransferase, Reversible | L-serine + 5,6,7,8-Tetrahydrofolate <=> Glycine + Water + 5,10-Methylenetetrahydrofolate | cytosol | 2.1.2.1 | ERR1022382.contigs.RAST.CDS.2207 | -
GLYAT: glycine C-acetyltransferase | Acetyl-CoA + Glycine <=> L-2-amino-3-oxobutanoic acid + Coenzyme A | cytosol | 2.3.1.29 | ERR1022382.contigs.RAST.CDS.1823 | -
THRD: L-threonine dehydrogenase | Nicotinamide adenine dinucleotide + L-threonine => L-2-amino-3-oxobutanoic acid + proton + Nicotinamide adenine dinucleotide - reduced | cytosol | 1.1.1.103 | ERR1022382.contigs.RAST.CDS.1824 | -
THRD_L: L-Threonine Deaminase | L-threonine => 2-Oxobutanoate + Ammonium | cytosol | 4.3.1.19 | ERR1022382.contigs.RAST.CDS.1726 | -
PGCDr: 3-Phospho-D-glycerateNAD+ 2-oxidoreductase | 3-Phospho-D-glycerate + Nicotinamide adenine dinucleotide <=> 3-phosphonatooxypyruvate(3-) + proton + Nicotinamide adenine dinucleotide - reduced | cytosol | 1.1.1.95 | ERR1022382.contigs.RAST.CDS.1906 or ERR1022382.contigs.RAST.CDS.1179 | -
PSERT: Phosphoserine Transaminase | 3-phosphonatooxypyruvate(3-) + L-glutamate => 2-Oxoglutarate + O-Phospho-L-serine | cytosol | 2.6.1.52 | ERR1022382.contigs.RAST.CDS.1907 | -
PSP_L: Phosphoserine Phosphatase (L-Serine) | Water + O-Phospho-L-serine => hydrogenphosphate + L-serine | cytosol | 3.1.3.3 | ERR1022382.contigs.RAST.CDS.2473 | -
SERD_D: d_Serine deaminase | D-serine => Ammonium + Pyruvate | cytosol | 4.3.1.18 | ERR1022382.contigs.RAST.CDS.155 | -